# RNA processing > pre-mRNA splicing > U2-type-intron-specific major spliceosome > U4/U6 small nuclear ribonucleoprotein particle (snRNP) > protein factor (PRPF3)

Organism: Brassica rapa
Source: MapMan bin assignment (PLAZA 5.0)

Genes assigned to this bin (2):
- BraA08t34545Z
- BraA09t39313Z

Identifier: 16.2.1.3.1
Parent bin: RNA processing > pre-mRNA splicing > U2-type-intron-specific major spliceosome > U4/U6 small nuclear ribonucleoprotein particle (snRNP)
